Galactose metabolism in Azospirillum humicireducens

Class: Carbohydrate metabolism. Proteins placed by automatic annotation (unreviewed entries).

Member: UDP-glucose 4-epimerase (EC 5.1.3.2). Genes: galE (A6A40_14915, A0A2R4VPP2), galE (A6A40_24185, A0A2R4VUV2)
  UDP-alpha-D-glucose = UDP-alpha-D-galactose [RHEA:22168]
